Pathway: Phenylalanine metabolism - Chryseobacterium taihuense
KEGG pathway ctai00360
Organism: Chryseobacterium taihuense (Prokaryotes > Bacteria > Bacteroidota > Chryseobacterium)
Genes are placed on KEGG's reference pathway by orthology. The organism may not use every step.
Only part of this genome's gene assignments is listed here.
Class: Metabolism > Amino acid metabolism

## Phenylacetate degradation, phenylaxetate => acetyl-CoA/succinyl-CoA (module M00878, partly present)
Step 1: Phenylacetic acid => Phenylacetyl-CoA. ATP + Phenylacetic acid + CoA <=> AMP + Diphosphate + Phenylacetyl-CoA (R02539, EC 6.2.1.30). Catalysed by phenylacetate-CoA ligase: paaK (NCTC12078_01932).
Step 2: Phenylacetyl-CoA => 2-(1,2-Epoxy-1,2-dihydrophenyl)acetyl-CoA. Phenylacetyl-CoA + Oxygen + NADPH + H+ <=> 2-(1,2-Epoxy-1,2-dihydrophenyl)acetyl-CoA + H2O + NADP+ (R09838, EC 1.14.13.149). Catalysed by ring-1,2-phenylacetyl-CoA epoxidase subunit PaaA: paaA (NCTC12078_02914); ring-1,2-phenylacetyl-CoA epoxidase subunit PaaC: paaC (NCTC12078_02916); ring-1,2-phenylacetyl-CoA epoxidase subunit PaaD: NCTC12078_02917; ring-1,2-phenylacetyl-CoA epoxidase subunit PaaE: hmp_1 (NCTC12078_00601), hmp_2 (NCTC12078_02913).
Step 3: 2-(1,2-Epoxy-1,2-dihydrophenyl)acetyl-CoA <=> 2-Oxepin-2(3H)-ylideneacetyl-CoA (R09837, EC 5.3.3.18). Catalysed by 2-(1,2-epoxy-1,2-dihydrophenyl)acetyl-CoA isomerase: echA8_2 (NCTC12078_02918).
Step 4: 2-Oxepin-2(3H)-ylideneacetyl-CoA => 3-Oxo-5,6-dehydrosuberyl-CoA semialdehyde. 2-Oxepin-2(3H)-ylideneacetyl-CoA + H2O <=> 3-Oxo-5,6-dehydrosuberyl-CoA semialdehyde (R09836, EC 3.3.2.12). Catalysed by oxepin-CoA hydrolase / 3-oxo-5,6-dehydrosuberyl-CoA semialdehyde dehydrogenase: boxD (NCTC12078_02926).
Step 5: 3-Oxo-5,6-dehydrosuberyl-CoA semialdehyde => 3-Oxo-5,6-dehydrosuberyl-CoA. 3-Oxo-5,6-dehydrosuberyl-CoA semialdehyde + NADP+ + H2O <=> 3-Oxo-5,6-dehydrosuberyl-CoA + NADPH + H+ (R09820, EC 1.2.1.91). Catalysed by oxepin-CoA hydrolase / 3-oxo-5,6-dehydrosuberyl-CoA semialdehyde dehydrogenase: boxD.
Step 6: 3-Oxo-5,6-dehydrosuberyl-CoA => 5-Carboxy-2-pentenoyl-CoA. 3-Oxo-5,6-dehydrosuberyl-CoA + CoA <=> 5-Carboxy-2-pentenoyl-CoA + Acetyl-CoA (R09839, EC 2.3.1.223). Catalysed by 2-(1,2-epoxy-1,2-dihydrophenyl)acetyl-CoA isomerase: echA8_2.
Step 7: 5-Carboxy-2-pentenoyl-CoA => (3S)-3-Hydroxyadipyl-CoA. Reaction R06942.
Step 8: (3S)-3-Hydroxyadipyl-CoA => 3-Oxoadipyl-CoA. (3S)-3-Hydroxyadipyl-CoA + NAD+ <=> 3-Oxoadipyl-CoA + NADH + H+ (R06941, EC 1.1.1.157). Catalysed by 3-hydroxybutyryl-CoA dehydrogenase: fadB2 (NCTC12078_01142), paaH (NCTC12078_02919).
Step 9: 3-Oxoadipyl-CoA => Succinyl-CoA. Reaction R00829.

## Further reactions
- 2-Hydroxy-6-ketononatrienedioate => 2-Hydroxy-2,4-pentadienoate. 2-Hydroxy-6-ketononatrienedioate + H2O <=> 2-Hydroxy-2,4-pentadienoate + Fumarate (R06789, EC 3.7.1.14). Catalysed by 2-hydroxy-6-oxonona-2,4-dienedioate hydrolase: hsaD (NCTC12078_02044).
- 2-Hydroxy-6-oxonona-2,4-diene-1,9-dioate => Succinate + 2-Hydroxy-2,4-pentadienoate. 2-Hydroxy-2,4-pentadienoate + Succinate <=> 2-Hydroxy-6-oxonona-2,4-diene-1,9-dioate + H2O (R02603, EC 3.7.1.14). Catalysed by 2-hydroxy-6-oxonona-2,4-dienedioate hydrolase: hsaD.
- Phenylacetyl-CoA => Phenylacetic acid. Phenylacetyl-CoA + H2O <=> Phenylacetic acid + CoA (R09840, EC 3.1.2.-). Catalysed by acyl-CoA thioesterase: paaI (NCTC12078_02921).
- Phenylpyruvate <=> L-Phenylalanine. L-Phenylalanine + 2-Oxoglutarate <=> Phenylpyruvate + L-Glutamate (R00694, EC 2.6.1.1, 2.6.1.9). Catalysed by aspartate aminotransferase: NCTC12078_00653, NCTC12078_00700, aspC (NCTC12078_03242); histidinol-phosphate aminotransferase: hisC (NCTC12078_00672).
- Phenylpyruvate => 2-Hydroxyphenylacetate. Phenylpyruvate + Oxygen <=> 2-Hydroxyphenylacetate + CO2 (R01372, EC 1.13.11.27). Catalysed by 4-hydroxyphenylpyruvate dioxygenase: hpd (NCTC12078_03145).
- L-Phenylalanine => 2-Phenylacetamide. L-Phenylalanine + Oxygen <=> 2-Phenylacetamide + CO2 (R00698, EC 1.11.1.21). Catalysed by catalase-peroxidase: katG (NCTC12078_00904).
